Cofactor and Prosthetic Group Biosynthesis in Streptacidiphilus oryzae TH49
Subsystem of EMBL GEMs Streptacidiphilus oryzae TH49, a genome-scale metabolic model of Streptacidiphilus oryzae TH49. It holds 131 reactions and 131 genes.
The model file names no subsystems; reactions are grouped by the subsystem or pathway that their identifiers have in BiGG, VMH, KEGG or MetaCyc, so a group may be only a fragment of its pathway.

1. 4-amino-4-deoxychorismate synthase, EC 2.6.1.85
   Chorismate + L-Glutamine → 4-amino-4-deoxychorismate + L-Glutamate  (cytosol)
   Genes: WP_037570895.1 or (WP_037570895.1 and WP_037574288.1)

2. 4-aminobenzoate synthase, EC 4.1.3.38
   4-amino-4-deoxychorismate → 4-Aminobenzoate + H+ + Pyruvate  (cytosol)
   Genes: WP_037570802.1 or WP_037570895.1

3. Dihydropteroate synthase, EC 2.5.1.15
   4-Aminobenzoate + 6-hydroxymethyl-dihydropterin pyrophosphate → Dihydropteroate + Diphosphate  (cytosol)
   Genes: WP_037580479.1 or WP_051941448.1

4. Dihydrofolate synthase, EC 6.3.2.17
   ATP + Dihydropteroate + L-Glutamate → ADP + 7,8-Dihydrofolate + H+ + Phosphate  (cytosol)
   Genes: WP_084704886.1

5. Dihydrofolate reductase, EC 1.5.1.3
   7,8-Dihydrofolate + H+ + Nicotinamide adenine dinucleotide phosphate - reduced ⇌ Nicotinamide adenine dinucleotide phosphate + 5,6,7,8-Tetrahydrofolate  (cytosol)
   Genes: WP_037574550.1

6. 1-deoxy-D-xylulose 5-phosphate synthase, EC 2.2.1.7
   Glyceraldehyde 3-phosphate + H+ + Pyruvate → CO2 + 1-deoxy-D-xylulose 5-phosphate  (cytosol)
   Genes: WP_084704005.1

7. 1-deoxy-D-xylulose reductoisomerase, EC 1.1.1.267
   1-deoxy-D-xylulose 5-phosphate + H+ + Nicotinamide adenine dinucleotide phosphate - reduced → 2-C-methyl-D-erythritol 4-phosphate + Nicotinamide adenine dinucleotide phosphate  (cytosol)
   Genes: WP_037572363.1

8. 2-C-methyl-D-erythritol 4-phosphate cytidylyltransferase, EC 2.7.7.60
   2-C-methyl-D-erythritol 4-phosphate + CTP + H+ → 4-(cytidine 5'-diphospho)-2-C-methyl-D-erythritol + Diphosphate  (cytosol)
   Genes: WP_084704159.1

9. 4-(cytidine 5'-diphospho)-2-C-methyl-D-erythritol kinase, EC 2.7.1.148
   4-(cytidine 5'-diphospho)-2-C-methyl-D-erythritol + ATP → 2-phospho-4-(cytidine 5'-diphospho)-2-C-methyl-D-erythritol + ADP + H+  (cytosol)
   Genes: WP_037573500.1

10. 2-C-methyl-D-erythritol 2,4-cyclodiphosphate synthase, EC 4.6.1.12
   2-phospho-4-(cytidine 5'-diphospho)-2-C-methyl-D-erythritol → 2-C-methyl-D-erythritol 2,4-cyclodiphosphate + CMP  (cytosol)
   Genes: WP_037573837.1

11. 2C-methyl-D-erythritol 2,4 cyclodiphosphate dehydratase
   2-C-methyl-D-erythritol 2,4-cyclodiphosphate + Nicotinamide adenine dinucleotide - reduced → 1-hydroxy-2-methyl-2-(E)-butenyl 4-diphosphate + H2O + Nicotinamide adenine dinucleotide  (cytosol)
   Genes: WP_037579577.1

12. 1-hydroxy-2-methyl-2-(E)-butenyl 4-diphosphate reductase (dmpp), EC 1.17.1.2
   H+ + 1-hydroxy-2-methyl-2-(E)-butenyl 4-diphosphate + Nicotinamide adenine dinucleotide - reduced → Dimethylallyl diphosphate + H2O + Nicotinamide adenine dinucleotide  (cytosol)
   Genes: WP_037573325.1 or WP_037577463.1

13. Dimethylallyltranstransferase, EC 2.5.1.1
   Dimethylallyl diphosphate + Isopentenyl diphosphate → Geranyl diphosphate + Diphosphate  (cytosol)
   Genes: WP_037574989.1 or WP_051941264.1

14. Geranyltranstransferase, EC 2.5.1.10
   Geranyl diphosphate + Isopentenyl diphosphate → Farnesyl diphosphate + Diphosphate  (cytosol)
   Genes: WP_037574989.1 or WP_051939492.1 or WP_051940022.1

15. Heme O synthase, EC 2.5.1.-
   Farnesyl diphosphate + H2O + Protoheme → Heme O + Diphosphate  (cytosol)

16. Octaprenyl pyrophosphate synthase, EC 2.5.1.90
   Farnesyl diphosphate + 5 Isopentenyl diphosphate → All-trans-Octaprenyl diphosphate + 5 Diphosphate  (cytosol)
   Genes: WP_037574989.1

17. 1,4-dihydroxy-2-naphthoate octaprenyltransferase, EC 2.5.1.74
   1,4-Dihydroxy-2-naphthoate + H+ + All-trans-Octaprenyl diphosphate → 2-Demethylmenaquinol 8 + CO2 + Diphosphate  (cytosol)
   Genes: WP_037573698.1 and WP_037574909.1

18. S-adenosylmethione:2-demthylmenaquinole methyltransferase (menaquinone 8), EC 2.1.1.163
   2-Demethylmenaquinol 8 + S-Adenosyl-L-methionine → S-Adenosyl-L-homocysteine + H+ + Menaquinol 8  (cytosol)
   Genes: WP_037572260.1 or WP_037577578.1 or WP_084704130.1

19. Isopentenyl-diphosphate D-isomerase, EC 5.3.3.2
   Isopentenyl diphosphate ⇌ Dimethylallyl diphosphate  (cytosol)
   Genes: WP_084703822.1 or WP_084704633.1

20. 1-hydroxy-2-methyl-2-(E)-butenyl 4-diphosphate reductase (ipdp), EC 1.17.1.2
   H+ + 1-hydroxy-2-methyl-2-(E)-butenyl 4-diphosphate + Nicotinamide adenine dinucleotide - reduced → H2O + Isopentenyl diphosphate + Nicotinamide adenine dinucleotide  (cytosol)
   Genes: WP_037573325.1 or WP_037577463.1

21. Pyridoxine 5'-phosphate synthase
   1-deoxy-D-xylulose 5-phosphate + Nicotinamide adenine dinucleotide + O-Phospho-4-hydroxy-L-threonine → CO2 + H+ + 2 H2O + Nicotinamide adenine dinucleotide - reduced + Pyridoxine 5'-phosphate + Phosphate  (cytosol)

22. Pyridoxine 5'-phosphate oxidase, EC 1.4.3.5
   O2 + Pyridoxine 5'-phosphate → Hydrogen peroxide + Pyridoxal 5'-phosphate  (cytosol)
   Genes: WP_084704154.1

23. D-alanine transaminase
   D-Alanine + Pyridoxal 5'-phosphate → Pyridoxamine 5'-phosphate + Pyruvate  (cytosol)
   Genes: WP_051940191.1 or (WP_037572795.1 and WP_051940191.1)

24. Hypothetical enyme, EC 3.1.3.74
   H2O + Pyridoxamine 5'-phosphate → Phosphate + Pyridoxamine  (cytosol)
   Genes: WP_037576058.1

25. Pyridoxamine 5'-phosphate oxidase, EC 1.4.3.5
   H2O + O2 + Pyridoxamine 5'-phosphate → Hydrogen peroxide + Ammonium + Pyridoxal 5'-phosphate  (cytosol)
   Genes: WP_084704154.1

26. Alanine transaminase
   L-Alanine + Pyridoxal 5'-phosphate → Pyridoxamine 5'-phosphate + Pyruvate  (cytosol)
   Genes: WP_051940191.1 or (WP_037572795.1 and WP_051940191.1)

27. Pyridoxal 5-phosphate phosphatase, EC 3.1.3.74
   H2O + Pyridoxal 5'-phosphate → Phosphate + Pyridoxal  (cytosol)
   Genes: WP_037574430.1 or WP_037576058.1 or WP_084704208.1

28. Pyridoxal kinase, EC 2.7.1.35
   ATP + Pyridoxal → ADP + H+ + Pyridoxal 5'-phosphate  (cytosol)

29. Pyridoxine 5-phosphate phosphatase, EC 3.1.3.74
   H2O + Pyridoxine 5'-phosphate → Phosphate + Pyridoxine  (cytosol)
   Genes: WP_037576058.1 or WP_084704208.1

30. Pyridoxine kinase, EC 2.7.1.35
   ATP + Pyridoxine → ADP + H+ + Pyridoxine 5'-phosphate  (cytosol)

31. Thiazole phosphate synthesis
   ATP + L-Cysteine + 1-deoxy-D-xylulose 5-phosphate + L-Tyrosine → 4-Methyl-5-(2-phosphoethyl)-thiazole + L-Alanine + AMP + CO2 + H+ + H2O + Diphosphate + 4-Hydroxy-benzyl alcohol  (cytosol)
   Genes: WP_037577292.1 or WP_037577295.1

32. Thiamine-phosphate diphosphorylase, EC 2.5.1.3
   2-Methyl-4-amino-5-hydroxymethylpyrimidine diphosphate + 4-Methyl-5-(2-phosphoethyl)-thiazole + H+ → Diphosphate + Thiamin monophosphate  (cytosol)
   Genes: WP_037572510.1 or WP_037577301.1

33. Thiamine-phosphate kinase, EC 2.7.4.16
   ATP + Thiamin monophosphate → ADP + Thiamine diphosphate  (cytosol)
   Genes: WP_037572514.1

34. Acidphosphatase, EC 3.1.3.2
   2 H2O + Thiamine diphosphate → H+ + 2 Phosphate + Thiamin  (cytosol)
   Genes: WP_084704854.1

35. Thiamine kinase, EC 2.7.1.89
   ATP + Thiamin → ADP + H+ + Thiamin monophosphate  (cytosol)
   Genes: WP_037577888.1

36. Gamma-glutamylcysteine synthetase, EC 6.3.2.2
   ATP + L-Cysteine + L-Glutamate → ADP + Gamma-L-Glutamyl-L-cysteine + H+ + Phosphate  (cytosol)
   Genes: WP_037570537.1

37. Glutathione synthetase, EC 6.3.2.3
   ATP + Gamma-L-Glutamyl-L-cysteine + Glycine → ADP + Reduced glutathione + H+ + Phosphate  (cytosol)

38. Formaldehyde glutathione ligase (spontaneous), EC 4.4.1.22
   Formaldehyde + Reduced glutathione ⇌ Hydroxymethylglutathione  (cytosol)
   Genes: none (spontaneous)

39. Formaldehyde dehydrogenase, EC 1.1.1, 1.1.1.284
   Hydroxymethylglutathione + Nicotinamide adenine dinucleotide ⇌ S-Formylglutathione + H+ + Nicotinamide adenine dinucleotide - reduced  (cytosol)
   Genes: WP_037571503.1 or WP_037575090.1

40. S-Formylglutathione hydralase, EC 3.1.2.12
   S-Formylglutathione + H2O → Formate + Reduced glutathione + H+  (cytosol)

41. Glutathione oxidoreductase, EC 1.8.1.7
   Oxidized glutathione + H+ + Nicotinamide adenine dinucleotide phosphate - reduced ⇌ 2 Reduced glutathione + Nicotinamide adenine dinucleotide phosphate  (cytosol)
   Genes: WP_037569908.1

42. Glutamyl-tRNA synthetase, EC 6.1.1.24
   ATP + L-Glutamate + TRNA (Glu) → AMP + L-Glutamyl-tRNA(Glu) + Diphosphate  (cytosol)

43. Glutamyl-tRNA reductase, EC 1.2.1.70
   L-Glutamyl-tRNA(Glu) + H+ + Nicotinamide adenine dinucleotide phosphate - reduced → L-Glutamate 1-semialdehyde + Nicotinamide adenine dinucleotide phosphate + TRNA (Glu)  (cytosol)
   Genes: WP_051940215.1

44. Glutamate-1-semialdehyde aminotransferase, EC 5.4.3.8
   L-Glutamate 1-semialdehyde ⇌ 5-Amino-4-oxopentanoate  (cytosol)
   Genes: WP_037574894.1

45. Porphobilinogen synthase, EC 4.2.1.24
   2 5-Amino-4-oxopentanoate → H+ + 2 H2O + Porphobilinogen  (cytosol)
   Genes: WP_051940217.1

46. Hydroxymethylbilane synthase, EC 4.3.1.8
   H2O + 4 Porphobilinogen → Hydroxymethylbilane + 4 Ammonium  (cytosol)
   Genes: WP_037574879.1

47. Uroporphyrinogen-III synthase, EC 4.2.1.75
   Hydroxymethylbilane → H2O + Uroporphyrinogen III  (cytosol)
   Genes: WP_051941507.1

48. Uroporphyrinogen methyltransferase, EC 2.1.1.107
   2 S-Adenosyl-L-methionine + Uroporphyrinogen III → 2 S-Adenosyl-L-homocysteine + Dihydrosirohydrochlorin + H+  (cytosol)
   Genes: WP_037570903.1

49. Sirohydrochlorin dehydrogenase (NAD), EC 1.3.1.76
   Dihydrosirohydrochlorin + Nicotinamide adenine dinucleotide → H+ + Nicotinamide adenine dinucleotide - reduced + Sirohydrochlorin  (cytosol)
   Genes: WP_037570903.1

50. Sirohydrochlorin ferrochelatase, EC 4.99.1.4
   Fe2+ + Sirohydrochlorin → 3 H+ + Siroheme  (cytosol)
   Genes: WP_037570903.1

51. SHCHD3
   Dihydrosirohydrochlorin + Nicotinamide adenine dinucleotide → H+ + Nicotinamide adenine dinucleotide - reduced + Sirohydrochlorin 2  (cytosol)
   Genes: WP_037570903.1

52. Uroporphyrinogen decarboxylase (uroporphyrinogen III), EC 4.1.1.37
   4 H+ + Uroporphyrinogen III → 4 CO2 + Coproporphyrinogen III  (cytosol)
   Genes: WP_084704001.1

53. Coproporphyrinogen oxidase (O2 required), EC 1.3.3.3
   Coproporphyrinogen III + 2 H+ + O2 → 2 CO2 + 2 H2O + Protoporphyrinogen IX  (cytosol)
   Genes: WP_037576484.1

54. Protoporphyrinogen oxidase (aerobic), EC 1.3.3.4
   1.5 O2 + Protoporphyrinogen IX → 3 H2O + Protoporphyrin  (cytosol)
   Genes: WP_051939860.1

55. Ferrochelatase, EC 4.99.1.1
   Fe2+ + Protoporphyrin → 2 H+ + Protoheme  (cytosol)
   Genes: WP_037571964.1

56. O-Phospho-4-hydroxy-L-threonine:2-oxoglutarate aminotransferase, EC 2.6.1.52
   L-Glutamate + 2-Oxo-3-hydroxy-4-phosphobutanoate ⇌ 2-Oxoglutarate + O-Phospho-4-hydroxy-L-threonine  (cytosol)
   Genes: WP_037573661.1

57. 4-Hydroxy-L-threonine synthase, EC 4.2.3.1
   H2O + O-Phospho-4-hydroxy-L-threonine → 4-Hydroxy-L-threonine + Phosphate  (cytosol)
   Genes: WP_037572812.1

58. 4-Hydroxy-L-threonine kinase, EC 2.7.1
   4-Hydroxy-L-threonine + ATP → ADP + H+ + O-Phospho-4-hydroxy-L-threonine  (cytosol)

59. S-adenosylmethione:2-demethylmenaquinone methyltransferase
   2-Demethylmenaquinone 8 + S-Adenosyl-L-methionine → S-Adenosyl-L-homocysteine + H+ + Menaquinone 8  (cytosol)
   Genes: WP_037572260.1 or WP_037577578.1 or WP_051941256.1

60. L-aspartate oxidase
   L-Aspartate + Menaquinone 8 → H+ + Iminoaspartate + Menaquinol 8  (cytosol)
   Genes: WP_051941501.1

61. Quinolinate synthase, EC 2.5.1.72
   Dihydroxyacetone phosphate + Iminoaspartate → 2 H2O + Phosphate + Quinolinate  (cytosol)
   Genes: WP_037577196.1

62. Nicotinate-nucleotide diphosphorylase (carboxylating), EC 2.4.2.19
   2 H+ + 5-Phospho-alpha-D-ribose 1-diphosphate + Quinolinate → CO2 + Nicotinate D-ribonucleotide + Diphosphate  (cytosol)
   Genes: WP_051940192.1

63. 4-amino-2-methyl-5-phosphomethylpyrimidine synthetase
   5-amino-1-(5-phospho-D-ribosyl)imidazole + H2O → 4-Amino-2-methyl-5-phosphomethylpyrimidine + 2 Formate + 4 H+  (cytosol)
   Genes: WP_037574390.1

64. Phosphomethylpyrimidine kinase, EC 2.7.4.7
   4-Amino-2-methyl-5-phosphomethylpyrimidine + ATP → 2-Methyl-4-amino-5-hydroxymethylpyrimidine diphosphate + ADP  (cytosol)
   Genes: WP_037572510.1

65. 4-amino-2-methyl-5-phosphomethylpyrimidine synthetase
   5-amino-1-(5-phospho-D-ribosyl)imidazole + H2O + Nicotinamide adenine dinucleotide → 4-Amino-2-methyl-5-phosphomethylpyrimidine + 2 Formate + 3 H+ + Nicotinamide adenine dinucleotide - reduced  (cytosol)
   Genes: WP_037574390.1

66. Aspartate 1-decarboxylase, EC 4.1.1.15
   L-Aspartate + H+ → Beta-Alanine + CO2  (cytosol)
   Genes: WP_037570080.1 or WP_037579892.1 or WP_084703952.1

67. Pantothenate synthase, EC 6.3.2.1
   Beta-Alanine + ATP + (R)-Pantoate → AMP + H+ + (R)-Pantothenate + Diphosphate  (cytosol)
   Genes: WP_037571529.1 or WP_051940863.1 or WP_084704809.1

68. Pantothenate kinase, EC 2.7.1.33
   ATP + (R)-Pantothenate → D-4'-Phosphopantothenate + ADP + H+  (cytosol)
   Genes: WP_037574790.1 or WP_037580692.1

69. Phosphopantothenate-cysteine ligase, EC 6.3.2.5
   D-4'-Phosphopantothenate + CTP + L-Cysteine → N-((R)-4-Phosphopantothenoyl)-L-cysteine + CMP + H+ + Diphosphate  (cytosol)
   Genes: WP_037570750.1 or WP_037573518.1

70. Phosphopantothenoylcysteine decarboxylase, EC 4.1.1.36
   N-((R)-4-Phosphopantothenoyl)-L-cysteine + H+ → CO2 + Pantetheine 4'-phosphate  (cytosol)
   Genes: WP_037570750.1 or WP_037573518.1

71. Pantetheine-phosphate adenylyltransferase, EC 2.7.7.3
   ATP + H+ + Pantetheine 4'-phosphate → Dephospho-CoA + Diphosphate  (cytosol)
   Genes: WP_037572499.1

72. Dephospho-CoA kinase, EC 2.7.1.24
   ATP + Dephospho-CoA → ADP + Coenzyme A + H+  (cytosol)
   Genes: WP_037577482.1

73. L-aspartate oxidase
   L-Aspartate + Ubiquinone-8 → H+ + Iminoaspartate + Ubiquinol-8  (cytosol)
   Genes: WP_051941501.1

74. L-aspartate oxidase, EC 1.5.99
   L-Aspartate + Fumarate → H+ + Iminoaspartate + Succinate  (cytosol)
   Genes: WP_051941501.1

75. L-aspartate oxidase, EC 1.4.3.16
   L-Aspartate + O2 → H+ + Hydrogen peroxide + Iminoaspartate  (cytosol)
   Genes: WP_051941501.1

76. Biotin synthase, EC 2.8.1.6
   Dethiobiotin + 2 Sulfur ⇌ Biotin + Hydrogen sulfide  (cytosol)
   Genes: WP_037578179.1

77. Cobinamide adenyltransferase, EC 2.5.1.17
   ATP + Cobinamide + H+ ⇌ Adenosyl cobinamide + Inorganic triphosphate  (cytosol)
   Genes: WP_037571653.1

78. Cob(I)alamin adenosyltransferase, EC 2.5.1.17
   ATP + Cob(I)alamin + H+ ⇌ Adenosylcobalamin + Inorganic triphosphate  (cytosol)
   Genes: WP_037571653.1

79. Cobinamide adenyltransferase
   ATP + Cobinamide + H2O → Adenosyl cobinamide + Phosphate + Diphosphate  (cytosol)

80. Cob(I)alamin adenosyltransferase, EC 2.5.1.17
   ATP + Cob(I)alamin + H2O → Adenosylcobalamin + Phosphate + Diphosphate  (cytosol)

81. 3,4-Dihydroxy-2-butanone-4-phosphate synthase, EC 4.1.99.12
   D-Ribulose 5-phosphate → 3,4-dihydroxy-2-butanone 4-phosphate + Formate + H+  (cytosol)
   Genes: WP_037570716.1

82. Riboflavin synthase, EC 2.5.1.78
   4-(1-D-Ribitylamino)-5-aminouracil + 3,4-dihydroxy-2-butanone 4-phosphate → 6,7-Dimethyl-8-(1-D-ribityl)lumazine + 2 H2O + Phosphate  (cytosol)
   Genes: WP_037570713.1 and WP_037570721.1

83. Riboflavin synthase, EC 2.5.1.9
   2 6,7-Dimethyl-8-(1-D-ribityl)lumazine → 4-(1-D-Ribitylamino)-5-aminouracil + Riboflavin  (cytosol)
   Genes: WP_037570713.1 and WP_037570721.1

84. Riboflavin kinase, EC 2.7.1.26
   ATP + Riboflavin → ADP + FMN + H+  (cytosol)
   Genes: WP_037571042.1 or WP_037572312.1

85. FMN adenylyltransferase, EC 2.7.7.2
   ATP + FMN + H+ → Flavin adenine dinucleotide oxidized + Diphosphate  (cytosol)
   Genes: WP_037572312.1

86. FMN reductase, EC 1.5.1.42
   FMN + H+ + Nicotinamide adenine dinucleotide - reduced → Reduced FMN + Nicotinamide adenine dinucleotide  (cytosol)
   Genes: WP_037569055.1 or WP_037569120.1 or WP_037570263.1 or WP_037574026.1 or WP_037577731.1

87. FMN reductase, EC 1.5.1.39
   FMN + H+ + Nicotinamide adenine dinucleotide phosphate - reduced → Reduced FMN + Nicotinamide adenine dinucleotide phosphate  (cytosol)
   Genes: WP_037569055.1 or WP_037569120.1 or WP_037574026.1 or WP_037577731.1 or WP_084703738.1

88. Erythrose 4-phosphate dehydrogenase, EC 1.2.1.72
   D-Erythrose 4-phosphate + H2O + Nicotinamide adenine dinucleotide ⇌ 4-Phospho-D-erythronate + 2 H+ + Nicotinamide adenine dinucleotide - reduced  (cytosol)
   Genes: WP_037571782.1

89. Erythronate 4-phosphate (4per) dehydrogenase, EC 1.1.1.290
   4-Phospho-D-erythronate + Nicotinamide adenine dinucleotide ⇌ H+ + Nicotinamide adenine dinucleotide - reduced + 2-Oxo-3-hydroxy-4-phosphobutanoate  (cytosol)

90. FAD reductase, EC 1.5.1.45
   Flavin adenine dinucleotide oxidized + H+ + Nicotinamide adenine dinucleotide - reduced → Flavin adenine dinucleotide reduced + Nicotinamide adenine dinucleotide  (cytosol)
   Genes: WP_037568703.1

91. GTP cyclohydrolase I, EC 3.5.4.16
   GTP + H2O → 2-Amino-4-hydroxy-6-(erythro-1,2,3-trihydroxypropyl)dihydropteridine triphosphate + Formate + H+  (cytosol)
   Genes: WP_037574769.1

92. Dihydroneopterin triphosphate pyrophosphatase, EC 3.6.1.67
   2-Amino-4-hydroxy-6-(erythro-1,2,3-trihydroxypropyl)dihydropteridine triphosphate + H2O → Dihydroneopterin monophosphate + H+ + Diphosphate  (cytosol)
   Genes: WP_037573235.1 or WP_037576295.1 or WP_051939816.1

93. Dihydroneopterin monophosphate dephosphorylase, EC 3.6.1.-
   Dihydroneopterin monophosphate + H2O → Dihydroneopterin + Phosphate  (cytosol)
   Genes: WP_037576295.1 or WP_051939816.1 or WP_084704230.1

94. Dihydroneopterin aldolase reversible, EC 4.1.2.25
   Dihydroneopterin ⇌ 6-hydroxymethyl dihydropterin + Glycolaldehyde  (cytosol)
   Genes: WP_051941500.1

95. 6-hydroxymethyl-dihydropterin pyrophosphokinase, EC 2.7.6.3
   6-hydroxymethyl dihydropterin + ATP → 6-hydroxymethyl-dihydropterin pyrophosphate + AMP + H+  (cytosol)
   Genes: WP_037574778.1

96. GTP cyclohydrolase II (25drapp), EC 3.5.4.25
   GTP + 3 H2O → 2,5-Diamino-6-(ribosylamino)-4-(3H)-pyrimidinone 5'-phosphate + Formate + 2 H+ + Diphosphate  (cytosol)
   Genes: WP_037570716.1

97. Diaminohydroxyphosphoribosylaminopryrimidine deaminase (25drapp), EC 3.5.4.26
   2,5-Diamino-6-(ribosylamino)-4-(3H)-pyrimidinone 5'-phosphate + H+ + H2O → 5-Amino-6-(5'-phosphoribosylamino)uracil + Ammonium  (cytosol)
   Genes: WP_084704601.1

98. 5-amino-6-(5-phosphoribosylamino)uracil reductase, EC 1.1.1.193
   5-Amino-6-(5'-phosphoribosylamino)uracil + H+ + Nicotinamide adenine dinucleotide phosphate - reduced → 5-Amino-6-(5'-phosphoribitylamino)uracil + Nicotinamide adenine dinucleotide phosphate  (cytosol)
   Genes: WP_084703998.1 or WP_084704601.1

99. Pyrimidine phosphatase, EC 3.1.3.-
   5-Amino-6-(5'-phosphoribitylamino)uracil + H2O → 4-(1-D-Ribitylamino)-5-aminouracil + Phosphate  (cytosol)

100. GTP diphosphokinase, EC 2.7.6.5
   ATP + GTP → AMP + Guanosine 3'-diphosphate 5'-triphosphate + H+  (cytosol)
   Genes: WP_084704027.1

101. Guanosine 3'-diphosphate 5'-triphosphate 3'-diphosphatase, EC 3.1.7.2
   Guanosine 3'-diphosphate 5'-triphosphate + H2O → GTP + Diphosphate  (cytosol)
   Genes: WP_037579958.1

102. Guanosine-5'-triphosphate,3'-diphosphate diphosphatase, EC 3.6.1.40
   Guanosine 3'-diphosphate 5'-triphosphate + H2O → H+ + Phosphate + Guanosine 3',5'-bis(diphosphate)  (cytosol)

103. Guanosine-3',5'-bis(diphosphate) 3'-diphosphatase, EC 3.1.7.2
   H2O + Guanosine 3',5'-bis(diphosphate) → GDP + Diphosphate  (cytosol)
   Genes: WP_037579958.1

104. Hydroxymethylpyrimidine kinase (ATP), EC 2.7.1.49
   4-Amino-5-hydroxymethyl-2-methylpyrimidine + ATP → 4-Amino-2-methyl-5-phosphomethylpyrimidine + ADP + H+  (cytosol)
   Genes: WP_037572510.1

105. Isochorismate synthase, EC 5.4.4.2
   Chorismate ⇌ Isochorismate  (cytosol)

106. Isochorismatase, EC 3.3.2.1
   H2O + Isochorismate → 2,3-Dihydro-2,3-dihydroxybenzoate + Pyruvate  (cytosol)
   Genes: WP_037577825.1

107. 2,3-dihydro-2,3-dihydroxybenzoate dehydrogenase, EC 1.3.1.28
   2,3-Dihydro-2,3-dihydroxybenzoate + Nicotinamide adenine dinucleotide ⇌ 2,3-Dihydroxybenzoate + H+ + Nicotinamide adenine dinucleotide - reduced  (cytosol)
   Genes: WP_037571061.1 or WP_037572617.1 or WP_037572860.1

108. 2,3-dihydroxybenzoate adenylate synthase, EC 2.7.7.58
   2,3-Dihydroxybenzoate + ATP + H+ → (2,3-Dihydroxybenzoyl)adenylate + Diphosphate  (cytosol)
   Genes: WP_037568538.1 or WP_037578151.1

109. Enterochelin synthase
   3 (2,3-Dihydroxybenzoyl)adenylate + 3 L-seryl-AMP → 6 AMP + Enterochelin + 9 H+  (cytosol)
   Genes: WP_037580594.1 or WP_037582175.1

110. 2,3-dihydroxybenzoate adenylate synthase, EC 2.7.7.58
   2,3-Dihydroxybenzoate + ATP → (2,3-Dihydroxybenzoyl)adenylate + Diphosphate  (cytosol)
   Genes: WP_037568538.1

111. Lipoyl(octanoyl) transferase
   H+ + Octanoyl-ACP (n-C8:0ACP) → Acyl carrier protein + Octanoate (protein bound)  (cytosol)
   Genes: WP_037577168.1

112. Lipoate synthase
   [4Fe-4S] iron-sulfur cluster + 2 S-Adenosyl-L-methionine + H+ + Nicotinamide adenine dinucleotide + Octanoate (protein bound) → [2Fe-2S] iron-sulfur cluster + 2 5'-Deoxyadenosine + 2 Fe2+ + Lipoate (protein bound) + 2 L-Methionine + Nicotinamide adenine dinucleotide - reduced  (cytosol)
   Genes: WP_037577166.1

113. Biotin synthase
   [2Fe-2S] iron-sulfur cluster + S-Adenosyl-L-methionine + Dethiobiotin → [2Fe-1S] desulfurated iron-sulfur cluster + Biotin + 5'-Deoxyadenosine + H+ + L-Methionine  (cytosol)

114. ISC [2Fe-2S] regeneration
   [2Fe-1S] desulfurated iron-sulfur cluster + IscS with bound sulfur + IscU scaffold protein → 4 H+ + IscS sulfur acceptor protein + IscU with bound [2Fe-2S] cluster  (cytosol)
   Genes: (WP_037571733.1 and WP_037572636.1) or (WP_037571733.1 and WP_037577218.1)

115. ISC Cysteine desulfuration
   L-Cysteine + IscS sulfur acceptor protein → L-Alanine + IscS with bound sulfur  (cytosol)
   Genes: WP_037572636.1 or WP_037577218.1

116. ISC [2Fe-2S] Synthesis II
   Flavin adenine dinucleotide reduced + 2 Fe2+ + 2 IscS with bound sulfur + IscU with bound [2Fe-2S] cluster → Flavin adenine dinucleotide oxidized + 6 H+ + 2 IscS sulfur acceptor protein + IscU with two bound [2Fe-2S] clusters  (cytosol)
   Genes: WP_037571733.1 and WP_037572636.1

117. ISC [4Fe-4S] Reduction
   Flavin adenine dinucleotide reduced + 2 H+ + IscU with two bound [2Fe-2S] clusters → Flavin adenine dinucleotide oxidized + IscU with bound [4Fe-4S] cluster  (cytosol)
   Genes: WP_037571733.1 or (WP_037571733.1 and WP_037572636.1)

118. ISC [4Fe-4S] Transfer
   4 H+ + IscU with bound [4Fe-4S] cluster → [4Fe-4S] iron-sulfur cluster + IscU scaffold protein  (cytosol)
   Genes: (WP_037571733.1 and WP_037572636.1) or (WP_037571733.1 and WP_037577204.1)

119. ISC [2Fe-2S] Transfer
   4 H+ + IscU with bound [2Fe-2S] cluster → [2Fe-2S] iron-sulfur cluster + IscU scaffold protein  (cytosol)
   Genes: (WP_037571733.1 and WP_037572636.1) or (WP_037571733.1 and WP_037577204.1)

120. 5'-deoxyadenosine nuclosidase
   5'-Deoxyadenosine + H2O → 5'-deoxyribose + Adenine  (cytosol)

121. 3-methyl-2-oxobutanoate hydroxymethyltransferase, EC 2.1.2.11
   3-Methyl-2-oxobutanoate + H2O + 5,10-Methylenetetrahydrofolate → 2-Dehydropantoate + 5,6,7,8-Tetrahydrofolate  (cytosol)
   Genes: WP_037577049.1 or WP_037577967.1

122. 2-dehydropantoate 2-reductase, EC 1.1.1.169
   2-Dehydropantoate + H+ + Nicotinamide adenine dinucleotide phosphate - reduced → Nicotinamide adenine dinucleotide phosphate + (R)-Pantoate  (cytosol)
   Genes: WP_037569107.1 or WP_037572580.1 or WP_037575609.1 or WP_037577933.1

123. NAD diphosphatase, EC 3.6.1.9
   H2O + Nicotinamide adenine dinucleotide → AMP + 2 H+ + NMN  (cytosol)
   Genes: WP_084704105.1 or WP_084704671.1

124. NMN nucleosidase, EC 3.2.2.14
   H2O + NMN → H+ + Nicotinamide + Alpha-D-Ribose 5-phosphate  (cytosol)

125. Nicotinamidase, EC 3.5.1.19
   H2O + Nicotinamide → Nicotinate + Ammonium  (cytosol)
   Genes: WP_037575228.1 or WP_037575967.1 or WP_037578367.1

126. NAD kinase, EC 2.7.1.23
   ATP + Nicotinamide adenine dinucleotide → ADP + H+ + Nicotinamide adenine dinucleotide phosphate  (cytosol)
   Genes: WP_037569554.1 or WP_037571543.1

127. NAD synthase (nh3), EC 6.3.1.5
   ATP + Deamino-NAD+ + Ammonium → AMP + H+ + Nicotinamide adenine dinucleotide + Diphosphate  (cytosol)
   Genes: WP_037576417.1 or WP_037577064.1

128. Ribosylnicotinamide kinase, EC 2.7.1.22
   ATP + N Ribosylnicotinamide C11H15N2O5 → ADP + H+ + NMN  (cytosol)
   Genes: WP_084703723.1

129. (L-seryl)adenylate synthase
   ATP + H+ + L-Serine ⇌ Diphosphate + L-seryl-AMP  (cytosol)

130. O-succinylbenzoate-CoA synthase, EC 4.2.1.113
   2-Succinyl-6-hydroxy-2,4-cyclohexadiene-1-carboxylate → H2O + O-Succinylbenzoate  (cytosol)
   Genes: WP_084704537.1 or WP_084704676.1

131. O-succinylbenzoate-CoA ligase, EC 6.2.1.26
   ATP + Coenzyme A + O-Succinylbenzoate → AMP + Diphosphate + O-Succinylbenzoyl-CoA  (cytosol)
   Genes: WP_037571175.1

Genes: WP_037572812.1, WP_037570802.1, WP_037570895.1, WP_037574288.1, WP_051940191.1, WP_037572795.1, WP_037572260.1, WP_037577578.1, WP_084704130.1, WP_051941256.1, WP_037574390.1, WP_084703998.1, WP_084704601.1, WP_037570080.1, WP_037579892.1, WP_084703952.1, WP_051941501.1, WP_037578179.1, WP_037571653.1, WP_037573500.1, WP_037576484.1, WP_037570716.1, WP_037571061.1, WP_037572617.1, WP_037572860.1, WP_037568538.1, WP_037578151.1, WP_037574550.1, WP_084704886.1, WP_037573698.1, WP_037574909.1, WP_051941500.1, WP_037580479.1, WP_051941448.1, WP_037574989.1, WP_051941264.1, WP_037573325.1, WP_037577463.1, WP_037576295.1, WP_051939816.1, WP_084704230.1, WP_037573235.1, WP_037577482.1, WP_037569107.1, WP_037572580.1, WP_037575609.1, WP_037577933.1, WP_037572363.1, WP_084704005.1, WP_037571782.1, WP_037580594.1, WP_037582175.1, WP_037568703.1, WP_037571503.1, WP_037575090.1, WP_037571964.1, WP_037572312.1, WP_037569055.1, WP_037569120.1, WP_037570263.1, WP_037574026.1, WP_037577731.1, WP_084703738.1, WP_037574894.1, WP_037579958.1, WP_037570537.1, WP_051940215.1, WP_051939492.1, WP_051940022.1, WP_037569908.1, WP_037574769.1, WP_084704027.1, WP_037574879.1, WP_037572510.1, WP_037574778.1, WP_037576058.1, WP_037571733.1, WP_037572636.1, WP_037577218.1, WP_037577204.1, WP_037577825.1, WP_084703822.1, WP_084704633.1, WP_037577168.1, WP_037577166.1, WP_037579577.1, WP_037573837.1, WP_084704159.1, WP_037577049.1, WP_037577967.1, WP_084704105.1, WP_084704671.1, WP_037569554.1, WP_037571543.1, WP_037576417.1, WP_037577064.1, WP_037575228.1, WP_037575967.1, WP_037578367.1, WP_051940192.1, WP_037573661.1, WP_037571529.1, WP_051940863.1, WP_084704809.1, WP_084704154.1, WP_084704208.1, WP_037574790.1, WP_037580692.1, WP_051940217.1, WP_037570750.1, WP_037573518.1, WP_051939860.1, WP_037572499.1, WP_037574430.1, WP_037577196.1, WP_037571042.1, WP_037570713.1, WP_037570721.1, WP_084703723.1, WP_037570903.1, WP_037571175.1, WP_084704537.1, WP_084704676.1, WP_084704854.1, WP_037577292.1, WP_037577295.1, WP_037577888.1, WP_037572514.1, WP_037577301.1, WP_051941507.1, WP_084704001.1